A KEGG organism pathway
Organism: Polaribacter sejongensis (Prokaryotes > Bacteria > Bacteroidota > Polaribacter)
Projected from a reference pathway through KEGG orthologs, so not all of it need apply to this organism.

Genes:
  NQP51_12040: DUF4981 domain-containing protein [K01190; EC 3.2.1.23]
  NQP51_12090: alpha-L-fucosidase [K01206; EC 3.2.1.51]
  NQP51_00620: alpha-L-fucosidase [K01206; EC 3.2.1.51]
  NQP51_12060: alpha-L-fucosidase [K01206; EC 3.2.1.51]
  NQP51_14705: alpha-L-fucosidase [K01206; EC 3.2.1.51]
  NQP51_00645: glycoside hydrolase family 95 protein [K15923; EC 3.2.1.51]
  NQP51_00455: glycosyl hydrolase family 30 [K01201; EC 3.2.1.45]

The pathway described above: Other glycan degradation - Polaribacter sejongensis
KEGG pathway pun00511
Class: Metabolism > Glycan biosynthesis and metabolism
